Receptor: PDCD1LG2
Organism: Callithrix jacchus

Ligands in cell-cell communication lists:
PDCD1: listed by ConnectomeDB2025; inferred from the human pair; PMID 12893276
RGMB: listed by ConnectomeDB2025; inferred from the human pair; PMID 24752301